K4BE13
Organism: Solanum lycopersicum

Receptors in cell-cell communication lists:
1. K4BM09: listed by PlantPhoneDB; from orthologs
2. K4BSE6: listed by PlantPhoneDB; from orthologs
3. K4BSE8: listed by PlantPhoneDB; from orthologs
4. K4BSF3: listed by PlantPhoneDB; from orthologs
5. K4BSF5: listed by PlantPhoneDB; from orthologs
6. K4BSF6: listed by PlantPhoneDB; from orthologs
7. K4BSF8: listed by PlantPhoneDB; from orthologs
8. K4BSF9: listed by PlantPhoneDB; from orthologs
9. K4BSG0: listed by PlantPhoneDB; from orthologs
10. K4D0V5: listed by PlantPhoneDB; from orthologs
11. K4D0V7: listed by PlantPhoneDB; from orthologs
12. K4D0V9: listed by PlantPhoneDB; from orthologs
13. K4D0W1: listed by PlantPhoneDB; from orthologs
14. K4D5W8: listed by PlantPhoneDB; from orthologs
15. K4D5W9: listed by PlantPhoneDB; from orthologs
16. K4D5X1: listed by PlantPhoneDB; from orthologs
17. K4D5X2: listed by PlantPhoneDB; from orthologs
18. K4D5X4: listed by PlantPhoneDB; from orthologs
19. K4D5X6: listed by PlantPhoneDB; from orthologs
20. K4D5X8: listed by PlantPhoneDB; from orthologs